Organism: Methanobacterium formicicum. Proteins placed by automatic annotation (unreviewed entries).

Member: pyridoxal 5'-phosphate synthase (glutamine hydrolyzing) (EC 4.3.3.6). Genes: pdxS1 (MB9_0962, A0A089ZVB9), pdxS3 (MB9_1711, A0A090I796)
  aldehydo-D-ribose 5-phosphate + D-glyceraldehyde 3-phosphate + L-glutamine = pyridoxal 5'-phosphate + L-glutamate + phosphate + 3 H2O + H(+) [RHEA:31507]
Member: pyridoxal 5'-phosphate synthase (glutamine hydrolyzing) (EC 4.3.3.6); glutaminase (EC 3.5.1.2). Genes: pdxT (MB9_1722, A0A090I507)
  aldehydo-D-ribose 5-phosphate + D-glyceraldehyde 3-phosphate + L-glutamine = pyridoxal 5'-phosphate + L-glutamate + phosphate + 3 H2O + H(+) [RHEA:31507]
  L-glutamine + H2O = L-glutamate + NH4(+) [RHEA:15889]

Pathway: pyridoxal 5'-phosphate biosynthesis (cofactor biosynthesis) in Methanobacterium formicicum.
